MapMan bin: External stimuli response > pathogen > effector-triggered immunity (ETI) network > TNL-mediated effector-triggered immunity > effector receptor (NLR)
Species: Tarenaya hassleriana
Database: MapMan bin assignment (PLAZA 5.0)
Identifier: 26.9.2.1.1
Parent bin: External stimuli response > pathogen > effector-triggered immunity (ETI) network > TNL-mediated effector-triggered immunity

Genes assigned to this bin (43):
THA.LOC104814016, THA.LOC104811344, THA.LOC104805859, THA.LOC104816822, THA.LOC109116504, THA.LOC104809167, THA.LOC104805881, THA.LOC104816823, THA.LOC104820313, THA.LOC104820813, THA.LOC104811198, THA.LOC109116583, THA.LOC104827438, THA.LOC104812915, THA.LOC104811093, THA.LOC104812399, THA.LOC104812222, THA.LOC104811218, THA.LOC104805879, THA.LOC104805880, THA.LOC104824557, THA.LOC104811195, THA.LOC104799134, THA.LOC104825034, THA.LOC104811588,
THA.LOC104812228, THA.LOC104825364, THA.LOC104805858, THA.LOC104811307, THA.LOC104812916, THA.LOC104824667, THA.LOC104799131, THA.LOC104805857, THA.LOC104811349, THA.LOC104811322, THA.LOC104827440, THA.LOC104822077, THA.LOC104805900, THA.LOC104811622, THA.LOC104827436, THA.LOC104808155, THA.LOC104827548, THA.LOC104811143
